Staphylococcus aureus AR_0220
=============================

Carbohydrate-active enzymes of this genome, by CAZy family (locus or protein name [GenBank protein]).
Taxonomy ID: 1280
Lineage: cellular organisms; Bacteria; Bacillati; Bacillota; Bacilli; Caryophanales; Staphylococcaceae; Staphylococcus
Glycoside Hydrolases (GH) in 14 proteins; GlycosylTransferases (GT) in 23 proteins; Polysaccharide Lyases (PL) in 1 proteins; Carbohydrate Esterases (CE) in 2 proteins; Carbohydrate-Binding Modules (CBM) in 6 proteins

GH1
  CSB76_2190 (LacG) [AWQ79017.1]
  CSB76_0262 (BglA) [AWQ80297.1]
GH13
  CSB76_1477 (MalA) [AWQ79270.1]
  CSB76_0444 (TreC) [AWQ79753.1]
GH32
  CSB76_2028 [AWQ79668.1]
GH73
  CSB76_2638 [AWQ80447.1]
  CSB76_0950 (AtL) [AWQ80900.1]
  CSB76_2305 [AWQ81038.1]
  CSB76_1739 [AWQ78584.1]
  CSB76_1083 [AWQ78684.1]
GH170
  CSB76_0187 [AWQ79032.1]
GHnc
  CSB76_2563 [AWQ80455.1]
  CSB76_2092 [AWQ79163.1]
  CSB76_1961 [AWQ78703.1]
GT2
  CSB76_2660 (PgaC) [AWQ80026.1]
  CSB76_0695 [AWQ80104.1]
  CSB76_0254 [AWQ79453.1]
  CSB76_2008 [AWQ80657.1]
  CSB76_0629 [AWQ80893.1]
  CSB76_2557 (CrtQ) [AWQ79992.1]
GT4
  CSB76_2642 (GtfA) [AWQ80497.1]
  CSB76_0126 [AWQ80259.1]
  CSB76_0156 (fragment) [AWQ79103.1]
  CSB76_0555 [AWQ80690.1]
  CSB76_0554 [AWQ81020.1]
  CSB76_0153 [AWQ80268.1]
  CSB76_1427 (BshA) (fragment) [AWQ78880.1]
  CSB76_0933 (fragment) [AWQ78590.1]
GT8
  CSB76_2641 (GtfB) [AWQ79053.1]
GT26
  CSB76_0625 [AWQ81016.1]
GT28
  CSB76_0914 (UgtP) [AWQ79312.1]
  CSB76_1387 (MurG) [AWQ80144.1]
GT51
  CSB76_1879 (MgT) [AWQ79968.1]
  CSB76_1419 [AWQ80741.1]
  CSB76_1698 [AWQ80449.1]
GT119
  CSB76_1012 [AWQ78925.1]
  CSB76_2080 [AWQ80282.1]
PL8
  CSB76_2203 [AWQ81055.1]
CE4
  CSB76_2662 (IcaB) [AWQ79737.1]
CE9
  CSB76_0692 (NagA) [AWQ80775.1]
CBM50
  CSB76_0107 (SpA) [AWQ79198.1]
  CSB76_0745 [AWQ78964.1]
  CSB76_1214 [AWQ79758.1]
  CSB76_1447 (EbpS) [AWQ80948.1]
CBM50+CBM50
  CSB76_0655 [AWQ79711.1]
CBM50+CBM50+CBM50
  CSB76_0433 [AWQ79145.1]